Lipoprotein biosynthesis (signal peptide cleavage) in Aliivibrio salmonicida LFI1238

Class: Protein modification. Proteins placed by automatic annotation (unreviewed entries).

Other members. Genes: lspA (VSAL_I0581, B6EMY7)
